Pathway: Pinene, camphor and geraniol degradation - Edaphobacter sp. 12200R-103
KEGG pathway eda00907
Organism: Edaphobacter sp. 12200R-103 (Prokaryotes > Bacteria > Acidobacteriota > Edaphobacter)
Projected from a reference pathway through KEGG orthologs, so not all of it need apply to this organism.
Class: Metabolism > Metabolism of terpenoids and polyketides

Reactions:
  Geraniol => Geranial. Geraniol + NADP+ <=> Geranial + NADPH + H+ (R03581, EC 1.1.1.183). Catalysed by alcohol/geraniol dehydrogenase (NADP+): GWR55_03800.
  3-Hydroxy-3-(4-methylpent-3-en-1-yl)glutaryl-CoA => 7-Methyl-3-oxo-6-octenoyl-CoA. 3-Hydroxy-3-(4-methylpent-3-en-1-yl)glutaryl-CoA <=> 7-Methyl-3-oxo-6-octenoyl-CoA + Acetate (R08090, EC 4.1.3.4). Catalysed by hydroxymethylglutaryl-CoA lyase: GWR55_00285.
  7-Methyl-3-oxo-6-octenoyl-CoA => 5-Methylhex-4-enoyl-CoA. 7-Methyl-3-oxo-6-octenoyl-CoA + CoA <=> 5-Methylhex-4-enoyl-CoA + Acetyl-CoA (R08091, EC 2.3.1.16). Catalysed by acetyl-CoA acyltransferase: GWR55_05840.
  5-Methyl-3-oxo-4-hexenoyl-CoA => 3-Methylcrotonyl-CoA. 5-Methyl-3-oxo-4-hexenoyl-CoA + CoA <=> 3-Methylcrotonyl-CoA + Acetyl-CoA (R08095, EC 2.3.1.16). Catalysed by acetyl-CoA acyltransferase: GWR55_05840.
  Nerol => cis-Citral. Nerol + NADP+ <=> cis-Citral + NADPH + H+ (R08083, EC 1.1.1.183). Catalysed by alcohol/geraniol dehydrogenase (NADP+): GWR55_03800.
